Organism: Oropetium thomaeum
Source: MapMan bin assignment (PLAZA 5.0)

Genes assigned to this bin (4):
Ot_Chr5_g03547, Ot_Chr3_g12566, Ot_Chr5_g15382, Ot_Chr3_g18793

MapMan bin: Multi-process regulation > Rop-GTPase regulatory system > ROP GTPase effector activities > GTPase effector (RIP)
Identifier: 27.4.5.1
Parent bin: Multi-process regulation > Rop-GTPase regulatory system > ROP GTPase effector activities
